Adenosylcobalamin biosynthesis in Achromobacter insuavis

Class: Cofactor biosynthesis. Proteins placed by automatic annotation (unreviewed entries).

Sub-pathway: precorrin-2 from uroporphyrinogen III
Step 1 of 1: uroporphyrinogen-III C-methyltransferase (EC 2.1.1.107); precorrin-2 dehydrogenase (EC 1.3.1.76); sirohydrochlorin ferrochelatase (EC 4.99.1.4). Genes: cysG (LMG26845_05641, A0A6J5BKU2)
  uroporphyrinogen III + 2 S-adenosyl-L-methionine = precorrin-2 + 2 S-adenosyl-L-homocysteine + H(+) [RHEA:32459]
  precorrin-2 + NAD(+) = sirohydrochlorin + NADH + 2 H(+) [RHEA:15613]
  siroheme + 2 H(+) = sirohydrochlorin + Fe(2+) [RHEA:24360]
